Reactions with no subsystem in Lactobacillus pentosus KCA1
Subsystem of AGORA2 Lactobacillus pentosus KCA1, a genome-scale metabolic model of Lactobacillus pentosus KCA1, version 2.01. It holds 1 reaction.

reaction | equation | compartment | EC | gene rule | PMID
biomass189 | 0.0079397 10-Formyltetrahydrofolate + 0.0079397 2-Demethylmenaquinone 8 + 0.0079397 5-Methyltetrahydrofolate + 0.0079397 acyl carrier protein + 0.0018061 Peptidoglycan polymer (n subunits) + 0.0079397 Adenosylcobalamin + 0.0018061 Anteisoheptadecanoyllipoteichoic acid (n=24), linked, unsubstituted + 0.0018061 Anteisoheptadecanoyllipoteichoic acid (n=24), linked, N-acetyl-D-glucosamine + 0.0018061 Anteisoheptadecanoyllipoteichoic acid (n=24), linked, D-alanine substituted + 0.0018061 Anteisoheptadecanoyllipoteichoic acid (n=24), linked, glucose substituted + 0.26756 L-alanine + 0.0079397 S-Adenosyl-L-methionine + 0.1934 L-arginine + 0.14833 L-asparagine + 0.14833 L-aspartate + 41.2914 ATP + 0.0079397 calcium(2+) + 0.0079397 Chloride + 0.0085871 cardiolipin (tetraoctadecanoyl, n-C18:0) + 0.0085871 cardiolipin (14-methyl-hexadecanoyl, anteiso-C17) + 0.0085871 cardiolipin (15-methyl-hexadecanoyl, iso-C17) + 0.0079397 CoA + 0.0079397 Co2+ + 0.026124 CTP + 0.0079397 Cu2+ + 0.056954 L-cysteine + 0.014433 dATP + 0.012441 dCTP + 0.012441 dGTP + DNA replication + 0.014433 dTTP + 0.0079397 FAD + 0.0079397 Fe2+ + 0.0079397 Fe3+ + 0.26101 L-glutamine + 0.26101 L-glutamate + 0.40933 Glycine + 0.0018061 glycerol teichoic acid (n=45), linked, unsubstituted + 0.0018061 glycerol teichoic acid (n=45), linked, D-ala substituted + 0.0018061 glycerol teichoic acid (n=45), linked, glucose substituted + 0.0079397 Reduced glutathione + 0.042403 GTP + 41.257 H+ + 0.081948 L-histidine + 0.0018061 Isoheptadecanoyllipoteichoic acid (n=24), linked, unsubstituted + 0.0018061 Isoheptadecanoyllipoteichoic acid (n=24), linked, N-acetyl-D-glucosamine + 0.0018061 Isoheptadecanoyllipoteichoic acid (n=24), linked, D-alanine substituted + 0.0018061 Isoheptadecanoyllipoteichoic acid (n=24), linked, glucose substituted + 0.27043 L-isoleucine + 0.0079397 potassium + 0.34746 L-leucine + 0.3237 L-lysine + 0.1135 L-methionine + 0.0079397 magnesium + 0.0079397 Mn2+ + 0.0079397 Menaquinone 8 + 0.0079397 NAD+ + 0.0079397 NADP+ + 0.0085871 phosphatidylethanolamine (dioctadecanoyl, n-C18:0) + 0.0085871 Phosphatidylethanolamine (14-methyl-hexadecanoyl, anteiso-C17) + 0.0085871 Phosphatidylethanolamine (15-methyl-hexadecanoyl, iso-C17) + 0.0085871 Phosphatidylglycerol (dioctadecanoyl, n-C18:0) + 0.0085871 Phosphatidylglycerol (14-methyl-hexadecanoyl, anteiso-C17) + 0.0085871 Phosphatidylglycerol (15-methyl-hexadecanoyl, iso-C17) + 0.17619 L-phenylalanine + 0.0079397 Protoheme + 0.16103 L-proline + Protein biosynthesis + 0.0079397 Putrescine + 0.0079397 Pyridoxal 5-phosphate + 0.0079397 Ubiquinone-8 + 0.0079397 Riboflavin + RNA transcription + 0.21675 L-serine + 0.0079397 Siroheme + 0.0079397 sulfate + 0.0079397 Spermidine + 0.0018061 Stearoyllipoteichoic acid (n=24), linked, unsubstituted + 0.0018061 Stearoyllipoteichoic acid (n=24), linked, N-acetyl-D-glucosamine + 0.0018061 Stearoyllipoteichoic acid (n=24), linked, D-alanine substituted + 0.0018061 Stearoyllipoteichoic acid (n=24), linked, glucose substituted + 0.0018061 minor teichoic acid (acetylgalactosamine glucose phosphate, n=30) + 0.0079397 5,6,7,8-Tetrahydrofolate + 0.0079397 Thiamine diphosphate + 0.18684 L-threonine + 0.054496 L-tryptophan + 0.11104 L-tyrosine + 0.0018061 Undecaprenyl diphosphate + 0.028225 UTP + 0.30772 L-valine + 0.0079397 Zinc -> 0.0072242 Peptidoglycan polymer (n-1 subunits) + 41.257 ADP + 0.0079397 apoprotein + Produced biomass + 0.0079397 Cobinamide + 0.0079397 5,6-Dimethylbenzimidazole + 45.354 H2O + 41.2491 phosphate + 0.1849 Diphosphate | cytoplasm | - | - | -